GDP-alpha-D-mannose biosynthesis in Parambassis ranga

Class: Nucleotide-sugar biosynthesis. Proteins placed by automatic annotation (unreviewed entries).

Sub-pathway: alpha-D-mannose 1-phosphate from D-fructose 6-phosphate
Step 1 of 2: mannose-6-phosphate isomerase (EC 5.3.1.8). Genes: mpi (A0A6P7K9X9)
  D-mannose 6-phosphate = D-fructose 6-phosphate [RHEA:12356]
Step 2 of 2: phosphomannomutase (EC 5.4.2.8). Genes: pmm2 (A0A6P7I1Y6), pmm1 (A0A6P7IX19)
  alpha-D-mannose 1-phosphate = D-mannose 6-phosphate [RHEA:11140]

Not placed at a step:
Other members. Genes: gmppb (A0A6P7K9L4)
